Organism: Punica granatum
Source: MapMan bin assignment (PLAZA 5.0)

Genes assigned to this bin (1):
- PGR004G2253

MapMan bin: DNA damage response > nucleotide excision repair (NER) > global genome nucleotide excision repair (GG-NER) > DNA repair protein (XPC)
Identifier: 14.6.1.2
Parent bin: DNA damage response > nucleotide excision repair (NER) > global genome nucleotide excision repair (GG-NER)
